A KEGG organism pathway
Organism: Methanothermobacter wolfeii (Prokaryotes > Archaea > Methanobacteriota > Methanothermobacter)
Projected from a reference pathway through KEGG orthologs, so not all of it need apply to this organism.

[Reaction sequence 1]
Step 1: CO2 => Formylmethanofuran. Formylmethanofuran + 2 Oxidized ferredoxin + H2O <=> Methanofuran + 2 Reduced ferredoxin + CO2 + 2 H+ (R03015, EC 1.2.7.12). Catalysed by formylmethanofuran dehydrogenase subunit A: fwdA (MWSIV6_0098); formylmethanofuran dehydrogenase subunit B: fwdB3 (MWSIV6_1312), fwdB1 (MWSIV6_0100); formylmethanofuran dehydrogenase subunit C: fmdC (MWSIV6_1311), fwdC1 (MWSIV6_0099); formylmethanofuran dehydrogenase subunit D: fwdD (MWSIV6_0097); 4Fe-4S ferredoxin: fwdE (MWSIV6_0094); 4Fe-4S ferredoxin: fwdF3 (MWSIV6_1318), fwdF1 (MWSIV6_0095); 4Fe-4S ferredoxin: fwdG (MWSIV6_0096); formylmethanofuran dehydrogenase subunit E: fmdE (MWSIV6_1310), MWSIV6_1730.
Step 2: Formylmethanofuran => 5-Formyl-5,6,7,8-tetrahydromethanopterin. Formylmethanofuran + 5,6,7,8-Tetrahydromethanopterin <=> Methanofuran + 5-Formyl-5,6,7,8-tetrahydromethanopterin (R03390, EC 2.3.1.101). Catalysed by formylmethanofuran--tetrahydromethanopterin N-formyltransferase: ftr (MWSIV6_1651), ehaS (MWSIV6_0792).
Step 3: 5-Formyl-5,6,7,8-tetrahydromethanopterin <=> 5,10-Methenyltetrahydromethanopterin. 5,10-Methenyltetrahydromethanopterin + H2O <=> 5-Formyl-5,6,7,8-tetrahydromethanopterin + H+ (R03464, EC 3.5.4.27). Catalysed by methenyltetrahydromethanopterin cyclohydrolase: mch (MWSIV6_1147).
Step 4: 5,10-Methenyltetrahydromethanopterin => 5,10-Methylenetetrahydromethanopterin. 5,10-Methylenetetrahydromethanopterin + Coenzyme F420 + H+ <=> 5,10-Methenyltetrahydromethanopterin + Reduced coenzyme F420 (R04456, EC 1.5.98.1). Catalysed by methylenetetrahydromethanopterin dehydrogenase: mtd (MWSIV6_0005). Alternatively: 5,10-Methenyltetrahydromethanopterin + Hydrogen <=> 5,10-Methylenetetrahydromethanopterin + H+ (R04455, EC 1.12.98.2). Catalysed by 5,10-methenyltetrahydromethanopterin hydrogenase: hmd (MWSIV6_1534).
Step 5: 5,10-Methylenetetrahydromethanopterin => 5-Methyl-5,6,7,8-tetrahydromethanopterin. 5,10-Methylenetetrahydromethanopterin + Reduced coenzyme F420 <=> 5-Methyl-5,6,7,8-tetrahydromethanopterin + Coenzyme F420 (R04464, EC 1.5.98.2). Catalysed by 5,10-methylenetetrahydromethanopterin reductase: mer (MWSIV6_0292).
Step 6: 5-Methyl-5,6,7,8-tetrahydromethanopterin + Coenzyme M <=> 2-(Methylthio)ethanesulfonate. 5-Methyl-5,6,7,8-tetrahydromethanopterin + Coenzyme M + 2 Sodium cation(side 1) <=> 5,6,7,8-Tetrahydromethanopterin + 2-(Methylthio)ethanesulfonate + 2 Sodium cation(side 2) (R04347, EC 7.2.1.4). Catalysed by tetrahydromethanopterin S-methyltransferase subunit A: mtrA2 (MWSIV6_1448), mtrA1 (MWSIV6_1551); tetrahydromethanopterin S-methyltransferase subunit B: mtrB (MWSIV6_1552); tetrahydromethanopterin S-methyltransferase subunit C: mtrC (MWSIV6_1553); tetrahydromethanopterin S-methyltransferase subunit D: mtrD (MWSIV6_1554); tetrahydromethanopterin S-methyltransferase subunit E: mtrE (MWSIV6_1555); tetrahydromethanopterin S-methyltransferase subunit F: mtrF (MWSIV6_1550); tetrahydromethanopterin S-methyltransferase subunit G: mtrG (MWSIV6_1549); tetrahydromethanopterin S-methyltransferase subunit H: mtrH (MWSIV6_1548).
Step 7: 2-(Methylthio)ethanesulfonate + Coenzyme B => Methane + Coenzyme M 7-mercaptoheptanoylthreonine-phosphate heterodisulfide. Coenzyme B + 2-(Methylthio)ethanesulfonate <=> Coenzyme M 7-mercaptoheptanoylthreonine-phosphate heterodisulfide + Methane (R04541, EC 2.8.4.1). Catalysed by methyl-coenzyme M reductase alpha subunit: mrtA (MWSIV6_1521), mcrA (MWSIV6_1556); methyl-coenzyme M reductase beta subunit: mrtB (MWSIV6_1524), mcrB (MWSIV6_1560); methyl-coenzyme M reductase gamma subunit: mrtG (MWSIV6_1522), mcrG (MWSIV6_1557).
Step 8: Coenzyme M 7-mercaptoheptanoylthreonine-phosphate heterodisulfide => Coenzyme B + Coenzyme M. Coenzyme B + Coenzyme M + 2 Oxidized ferredoxin <=> Coenzyme M 7-mercaptoheptanoylthreonine-phosphate heterodisulfide + 2 Reduced ferredoxin + 2 H+ (R11931, EC 1.8.7.3). Catalysed by heterodisulfide reductase subunit A2: hdrA (MWSIV6_1762); heterodisulfide reductase subunit B2: hdrB (MWSIV6_0410); heterodisulfide reductase subunit C2: hdrC (MWSIV6_0409). Alternatively: Coenzyme B + Coenzyme M + 2 Coenzyme F420 + 2 Reduced ferredoxin + 2 H+ <=> Coenzyme M 7-mercaptoheptanoylthreonine-phosphate heterodisulfide + 2 Reduced coenzyme F420 + 2 Oxidized ferredoxin (R11928, EC 1.8.98.4). Catalysed by heterodisulfide reductase subunit A2: hdrA; heterodisulfide reductase subunit B2: hdrB; heterodisulfide reductase subunit C2: hdrC. Alternatively: Coenzyme B + Coenzyme M + 2 Reduced ferredoxin + 2 H+ <=> Coenzyme M 7-mercaptoheptanoylthreonine-phosphate heterodisulfide + 2 Oxidized ferredoxin + 2 Hydrogen (R11943, EC 1.8.98.5). Catalysed by heterodisulfide reductase subunit A2: hdrA; heterodisulfide reductase subunit B2: hdrB; heterodisulfide reductase subunit C2: hdrC; F420-non-reducing hydrogenase large subunit: mvhA (MWSIV6_1526); F420-non-reducing hydrogenase iron-sulfur subunit: mvhD (MWSIV6_1528), vhcD (MWSIV6_1530); F420-non-reducing hydrogenase small subunit: mvhG (MWSIV6_1527). Alternatively: Coenzyme B + Coenzyme M + 2 Reduced ferredoxin + 2 CO2 + 2 H+ <=> Coenzyme M 7-mercaptoheptanoylthreonine-phosphate heterodisulfide + 2 Oxidized ferredoxin + 2 Formate (R11944, EC 1.8.98.6). Catalysed by formate dehydrogenase (coenzyme F420) beta subunit: fdhB3 (MWSIV6_1531), fdhB1 (MWSIV6_0698); heterodisulfide reductase subunit A2: hdrA; heterodisulfide reductase subunit B2: hdrB; heterodisulfide reductase subunit C2: hdrC; F420-non-reducing hydrogenase iron-sulfur subunit: mvhD, vhcD; formate dehydrogenase (coenzyme F420) alpha subunit: fdhA5 (MWSIV6_0697), MWSIV6_1532.

[Reaction sequence 2 (genes listed for only part of it)]
Step 1: Acetate <=> Acetyl phosphate. Reaction R00315. No gene is listed for this step.
Step 2: Acetyl phosphate <=> Acetyl-CoA. Reaction R00230. No gene is listed for this step.
* Alternative to steps 1-2: Acetate <=> Acetyl-CoA. ATP + Acetate + CoA <=> AMP + Diphosphate + Acetyl-CoA (R00235, EC 6.2.1.1). Catalysed by acetyl-CoA synthetase: acsA1 (MWSIV6_0149), acsA5 (MWSIV6_0629), Acsm3 (MWSIV6_1078).
Step 3: Acetyl-CoA => 5-Methyl-5,6,7,8-tetrahydromethanopterin. Acetyl-CoA + 5,6,7,8-Tetrahydromethanopterin <=> CoA + 5-Methyl-5,6,7,8-tetrahydromethanopterin + CO (R09096). Catalysed by acetyl-CoA decarbonylase/synthase, CODH/ACS complex subunit beta: cdhC (MWSIV6_0251); acetyl-CoA decarbonylase/synthase, CODH/ACS complex subunit delta: cdhD (MWSIV6_0253); acetyl-CoA decarbonylase/synthase, CODH/ACS complex subunit gamma: cdhE (MWSIV6_0254).
Step 4: 5-Methyl-5,6,7,8-tetrahydromethanopterin + Coenzyme M <=> 2-(Methylthio)ethanesulfonate. Reaction R04347 (mtrA2, mtrA1, mtrB, mtrC, mtrD, mtrE, mtrF, mtrG, mtrH), as in step 6 of reaction sequence 1.
Step 5: 2-(Methylthio)ethanesulfonate + Coenzyme B => Methane + Coenzyme M 7-mercaptoheptanoylthreonine-phosphate heterodisulfide. Reaction R04541 (mrtA, mcrA, mrtB, mcrB, mrtG, mcrG), as in step 7 of reaction sequence 1.
Step 6: Coenzyme M 7-mercaptoheptanoylthreonine-phosphate heterodisulfide => Coenzyme B + Coenzyme M. Reaction R11931 (hdrA, hdrB, hdrC), as in step 8 of reaction sequence 1. Alternatively: Reaction R11928 (hdrA, hdrB, hdrC), as in step 8 of reaction sequence 1. Alternatively: Reaction R11943 (hdrA, hdrB, hdrC, mvhA, mvhD, vhcD, mvhG), as in step 8 of reaction sequence 1. Alternatively: Reaction R11944 (fdhB3, fdhB1, hdrA, hdrB, hdrC, mvhD, vhcD, fdhA5, MWSIV6_1532), as in step 8 of reaction sequence 1.

[Reaction sequence 3]
Step 1: 2-Oxoglutarate + Acetyl-CoA => (R)-2-Hydroxybutane-1,2,4-tricarboxylate. Acetyl-CoA + H2O + 2-Oxoglutarate <=> (R)-2-Hydroxybutane-1,2,4-tricarboxylate + CoA (R00271, EC 2.3.3.14). Catalysed by methanogen homocitrate synthase: aksA (MWSIV6_0176).
Step 2: (R)-2-Hydroxybutane-1,2,4-tricarboxylate => (Z)-But-1-ene-1,2,4-tricarboxylate. (R)-2-Hydroxybutane-1,2,4-tricarboxylate <=> (Z)-But-1-ene-1,2,4-tricarboxylate + H2O (R03444, EC 4.2.1.114). Catalysed by methanogen homoaconitase large subunit: hacA (MWSIV6_0177); methanogen homoaconitase small subunit: hacB (MWSIV6_1206).
Step 3: (Z)-But-1-ene-1,2,4-tricarboxylate => Homoisocitrate. Homoisocitrate <=> (Z)-But-1-ene-1,2,4-tricarboxylate + H2O (R04371, EC 4.2.1.114). Catalysed by methanogen homoaconitase large subunit: hacA; methanogen homoaconitase small subunit: hacB.
* Alternative to steps 2-3: (R)-2-Hydroxybutane-1,2,4-tricarboxylate <=> Homoisocitrate (R09720, EC 4.2.1.114). Catalysed by methanogen homoaconitase large subunit: hacA; methanogen homoaconitase small subunit: hacB.
Step 4: Homoisocitrate => 2-Oxoadipate. Homoisocitrate + NAD+ <=> 2-Oxoadipate + CO2 + NADH + H+ (R01934, EC 1.1.1.87). Catalysed by methanogen homoisocitrate dehydrogenase: leuB1 (MWSIV6_0600).
Step 5: 2-Oxoadipate + Acetyl-CoA => (R)-(Homo)2-citrate. 2-Oxoadipate + Acetyl-CoA + H2O <=> (R)-(Homo)2-citrate + CoA (R08331, EC 2.3.3.-). Catalysed by methanogen homocitrate synthase: aksA.
Step 6: (R)-(Homo)2-citrate => cis-(Homo)2-aconitate. (R)-(Homo)2-citrate <=> cis-(Homo)2-aconitate + H2O (R10392, EC 4.2.1.114). Catalysed by methanogen homoaconitase large subunit: hacA; methanogen homoaconitase small subunit: hacB.
Step 7: cis-(Homo)2-aconitate => (-)-threo-Iso(homo)2-citrate. cis-(Homo)2-aconitate + H2O <=> (-)-threo-Iso(homo)2-citrate (R10393, EC 4.2.1.114). Catalysed by methanogen homoaconitase large subunit: hacA; methanogen homoaconitase small subunit: hacB.
* Alternative to steps 6-7: (R)-(Homo)2-citrate <=> (-)-threo-Iso(homo)2-citrate (R10391, EC 4.2.1.114). Catalysed by methanogen homoaconitase large subunit: hacA; methanogen homoaconitase small subunit: hacB.
Step 8: (-)-threo-Iso(homo)2-citrate => 2-Oxopimelate. (-)-threo-Iso(homo)2-citrate + NAD+ <=> 2-Oxopimelate + CO2 + NADH + H+ (R08214, EC 1.1.1.-). Catalysed by methanogen homoisocitrate dehydrogenase: leuB1.
Step 9: 2-Oxopimelate + Acetyl-CoA => (R)-(Homo)3-citrate. 2-Oxopimelate + Acetyl-CoA + H2O <=> (R)-(Homo)3-citrate + CoA (R08332, EC 2.3.3.-). Catalysed by methanogen homocitrate synthase: aksA.
Step 10: (R)-(Homo)3-citrate => cis-(Homo)3-aconitate. (R)-(Homo)3-citrate <=> cis-(Homo)3-aconitate + H2O (R10395, EC 4.2.1.114). Catalysed by methanogen homoaconitase large subunit: hacA; methanogen homoaconitase small subunit: hacB.
Step 11: cis-(Homo)3-aconitate => (-)-threo-Iso(homo)3-citrate. cis-(Homo)3-aconitate + H2O <=> (-)-threo-Iso(homo)3-citrate (R10396, EC 4.2.1.114). Catalysed by methanogen homoaconitase large subunit: hacA; methanogen homoaconitase small subunit: hacB.
* Alternative to steps 10-11: (R)-(Homo)3-citrate <=> (-)-threo-Iso(homo)3-citrate (R10394, EC 4.2.1.114). Catalysed by methanogen homoaconitase large subunit: hacA; methanogen homoaconitase small subunit: hacB.
Step 12: (-)-threo-Iso(homo)3-citrate => 2-Oxosuberate. (-)-threo-Iso(homo)3-citrate + NAD+ <=> 2-Oxosuberate + CO2 + NADH + H+ (R08215, EC 1.1.1.-). Catalysed by methanogen homoisocitrate dehydrogenase: leuB1.

[Reaction sequence 4]
Step 1: 5-Amino-6-(1-D-ribitylamino)uracil => 5-Amino-5-(4-hydroxybenzyl)-6-(D-ribitylimino)-5,6-dihydrouracil. 5-Amino-6-(1-D-ribitylamino)uracil + L-Tyrosine + S-Adenosyl-L-methionine <=> 5-Amino-5-(4-hydroxybenzyl)-6-(D-ribitylimino)-5,6-dihydrouracil + Iminoglycine + L-Methionine + 5'-Deoxyadenosine (R12161, EC 2.5.1.147). Catalysed by 5-amino-6-(D-ribitylamino)uracil---L-tyrosine 4-hydroxyphenyl transferase: cofH (MWSIV6_1196).
Step 2: 5-Amino-5-(4-hydroxybenzyl)-6-(D-ribitylimino)-5,6-dihydrouracil => 7,8-Didemethyl-8-hydroxy-5-deazariboflavin. 5-Amino-5-(4-hydroxybenzyl)-6-(D-ribitylimino)-5,6-dihydrouracil + S-Adenosyl-L-methionine <=> 7,8-Didemethyl-8-hydroxy-5-deazariboflavin + Ammonia + L-Methionine + 5'-Deoxyadenosine (R12162, EC 4.3.1.32). Catalysed by 7,8-didemethyl-8-hydroxy-5-deazariboflavin synthase: cofG (MWSIV6_1591).
Step 3: New starting compound: (2S)-2-Phospholactate => (2S)-Lactyl-2-diphospho-5'-guanosine. (2S)-2-Phospholactate + GTP <=> (2S)-Lactyl-2-diphospho-5'-guanosine + Diphosphate (R09397, EC 2.7.7.68). Catalysed by 2-phospho-L-lactate/phosphoenolpyruvate guanylyltransferase: cofC (MWSIV6_0981).
Step 4: (2S)-Lactyl-2-diphospho-5'-guanosine + 7,8-Didemethyl-8-hydroxy-5-deazariboflavin => Coenzyme F420-0. 7,8-Didemethyl-8-hydroxy-5-deazariboflavin + (2S)-Lactyl-2-diphospho-5'-guanosine <=> Coenzyme F420-0 + GMP (R09398, EC 2.7.8.28). Catalysed by LPPG:FO 2-phospho-L-lactate transferase: cofD (MWSIV6_1404).
Step 5: Coenzyme F420-0 => Coenzyme F420-1. Coenzyme F420-0 + GTP + L-Glutamate <=> Coenzyme F420-1 + GDP + Orthophosphate (R09399, EC 6.3.2.31). Catalysed by coenzyme F420-0:L-glutamate ligase / coenzyme F420-1:gamma-L-glutamate ligase: cofE (MWSIV6_1405).
Step 6: Coenzyme F420-1 => Coenzyme F420. Coenzyme F420-1 + GTP + L-Glutamate <=> Coenzyme F420 + GDP + Orthophosphate (R09400, EC 6.3.2.34). Catalysed by coenzyme F420-0:L-glutamate ligase / coenzyme F420-1:gamma-L-glutamate ligase: cofE.

[Reaction sequence 5 (genes listed for only part of it)]
Step 1: Phosphoenolpyruvate => (2R)-O-Phospho-3-sulfolactate. (2R)-O-Phospho-3-sulfolactate <=> Sulfite + Phosphoenolpyruvate (R07476, EC 4.4.1.19). Catalysed by phosphosulfolactate synthase: comA (MWSIV6_0212).
Step 2: (2R)-O-Phospho-3-sulfolactate => (2R)-3-Sulfolactate. (2R)-O-Phospho-3-sulfolactate + H2O <=> (2R)-3-Sulfolactate + Orthophosphate (R05789, EC 3.1.3.71). Catalysed by 2-phosphosulfolactate phosphatase: comB (MWSIV6_1574).
Step 3: (2R)-3-Sulfolactate => 3-Sulfopyruvate. (2R)-3-Sulfolactate + NAD+ <=> 3-Sulfopyruvate + NADH + H+ (R07136, EC 1.1.1.337, 1.1.1.37). Catalysed by malate dehydrogenase: mdh (MWSIV6_0603); L-2-hydroxycarboxylate dehydrogenase (NAD+): comC (MWSIV6_1598).
Step 4: 3-Sulfopyruvate => Sulfoacetaldehyde. 3-Sulfopyruvate <=> Sulfoacetaldehyde + CO2 (R05774, EC 4.1.1.79). Catalysed by sulfopyruvate decarboxylase subunit alpha: comD (MWSIV6_1599); sulfopyruvate decarboxylase subunit beta: comE (MWSIV6_1600).
Step 5: Sulfoacetaldehyde => Coenzyme M. Reaction R09153. No gene is listed for this step.

[Reaction sequence 6]
Step 1: CO2 <=> CO. CO + H2O + 2 Oxidized ferredoxin <=> CO2 + 2 Reduced ferredoxin + 2 H+ (R07157, EC 1.2.7.4). Catalysed by anaerobic carbon-monoxide dehydrogenase, CODH/ACS complex subunit alpha: cdhA3 (MWSIV6_0986), cdhA1 (MWSIV6_0249); anaerobic carbon-monoxide dehydrogenase, CODH/ACS complex subunit epsilon: cdhB_3 (MWSIV6_0989), cdhB_1 (MWSIV6_0250); anaerobic carbon-monoxide dehydrogenase iron sulfur subunit: MWSIV6_0277, MWSIV6_0985, MWSIV6_0276.
Step 2: CO => Acetyl-CoA. Reaction R09096 (cdhC, cdhD, cdhE), as in step 3 of reaction sequence 2. Alternatively: Acetyl-CoA + Tetrahydrosarcinapterin <=> CoA + 5-Methyl-H4SPT + CO (R10219). Catalysed by acetyl-CoA decarbonylase/synthase, CODH/ACS complex subunit beta: cdhC; acetyl-CoA decarbonylase/synthase, CODH/ACS complex subunit delta: cdhD; acetyl-CoA decarbonylase/synthase, CODH/ACS complex subunit gamma: cdhE.

[Reaction sequence 7 (genes listed for only part of it)]
Step 1: D-Glyceraldehyde 3-phosphate => (5-Formylfuran-3-yl)methyl phosphate. (5-Formylfuran-3-yl)methyl phosphate + Orthophosphate + 2 H2O <=> 2 D-Glyceraldehyde 3-phosphate (R10935, EC 4.2.3.153). Catalysed by (5-formylfuran-3-yl)methyl phosphate synthase: mfnB (MWSIV6_0556).
Step 2: (5-Formylfuran-3-yl)methyl phosphate => [5-(Aminomethyl)furan-3-yl]methyl phosphate. Reaction R11038. No gene is listed for this step.
Step 3: [5-(Aminomethyl)furan-3-yl]methyl phosphate => [5-(Aminomethyl)furan-3-yl]methyl diphosphate. [5-(Aminomethyl)furan-3-yl]methyl phosphate + ATP <=> [5-(Aminomethyl)furan-3-yl]methyl diphosphate + ADP (R11039, EC 2.7.4.31). Catalysed by 5-(aminomethyl)-3-furanmethanol phosphate kinase: mfnE (MWSIV6_0236).
Step 4: New starting compound: L-Tyrosine => Tyramine. L-Tyrosine <=> Tyramine + CO2 (R00736, EC 4.1.1.25). Catalysed by tyrosine decarboxylase / aspartate 1-decarboxylase: mfnA (MWSIV6_1508).
Step 5: Tyramine => gamma-Glutamyltyramine. ATP + Tyramine + L-Glutamate <=> ADP + Orthophosphate + gamma-Glutamyltyramine (R10902, EC 6.3.4.24). Catalysed by tyramine---L-glutamate ligase: mfnD (MWSIV6_1212).
Step 6: [5-(Aminomethyl)furan-3-yl]methyl diphosphate + gamma-Glutamyltyramine => (4-{4-[2-(gamma-L-Glutamylamino)ethyl]phenoxymethyl}furan-2-yl)methanamine. [5-(Aminomethyl)furan-3-yl]methyl diphosphate + gamma-Glutamyltyramine <=> (4-{4-[2-(gamma-L-Glutamylamino)ethyl]phenoxymethyl}furan-2-yl)methanamine + Diphosphate (R11040, EC 2.5.1.131). Catalysed by (4-(4-[2-(gamma-L-glutamylamino)ethyl]phenoxymethyl)furan-2-yl)methanamine synthase: mfnF (MWSIV6_1211).

[Reaction sequence 8 (genes listed for only part of it)]
Step 1: 3-Phospho-D-glycerate => 3-Phosphonooxypyruvate. 3-Phospho-D-glycerate + NAD+ <=> 3-Phosphonooxypyruvate + NADH + H+ (R01513, EC 1.1.1.95). Catalysed by D-3-phosphoglycerate dehydrogenase / 2-oxoglutarate reductase: serA (MWSIV6_1359).
Step 2: 3-Phosphonooxypyruvate => O-Phospho-L-serine. Reaction R04173. No gene is listed for this step.
Step 3: O-Phospho-L-serine => L-Serine. O-Phospho-L-serine + H2O <=> L-Serine + Orthophosphate (R00582, EC 3.1.3.3). Catalysed by phosphoserine phosphatase: serB (MWSIV6_0172).

[Further reactions]
* Glycine => L-Serine. 5,10-Methylenetetrahydrofolate + Glycine + H2O <=> Tetrahydrofolate + L-Serine (R00945, EC 2.1.2.1). Catalysed by glycine hydroxymethyltransferase: glyA (MWSIV6_1761).
* 2-Phospho-D-glycerate <=> Phosphoenolpyruvate. 2-Phospho-D-glycerate <=> Phosphoenolpyruvate + H2O (R00658, EC 4.2.1.11). Catalysed by enolase 1/2/3: eno (MWSIV6_0497).
* Phosphoenolpyruvate => Oxaloacetate. Orthophosphate + Oxaloacetate <=> H2O + Phosphoenolpyruvate + CO2 (R00345, EC 4.1.1.31). Catalysed by phosphoenolpyruvate carboxylase: ppcA (MWSIV6_1332).
* Oxaloacetate => (S)-Malate. (S)-Malate + NAD+ <=> Oxaloacetate + NADH + H+ (R00342, EC 1.1.1.37). Catalysed by malate dehydrogenase: mdh.
* Glycerone phosphate <=> D-Fructose 1,6-bisphosphate. D-Fructose 1,6-bisphosphate <=> Glycerone phosphate + D-Glyceraldehyde 3-phosphate (R01068, EC 4.1.2.13). Catalysed by fructose 1,6-bisphosphate aldolase/phosphatase: MWSIV6_0224; fructose-bisphosphate aldolase / 2-amino-3,7-dideoxy-D-threo-hept-6-ulosonate synthase: aroA' (MWSIV6_0939).
* D-Fructose 1,6-bisphosphate => D-Fructose 6-phosphate. D-Fructose 1,6-bisphosphate + H2O <=> D-Fructose 6-phosphate + Orthophosphate (R00762, EC 3.1.3.11). Catalysed by fructose 1,6-bisphosphate aldolase/phosphatase: MWSIV6_0224.
* D-Ribulose 5-phosphate + Formaldehyde <=> D-arabino-Hex-3-ulose 6-phosphate (R05338, EC 4.1.2.43). Catalysed by 3-hexulose-6-phosphate synthase: hpsA (MWSIV6_1262); bifunctional enzyme Fae/Hps: fae-hps (MWSIV6_0011).
* D-arabino-Hex-3-ulose 6-phosphate <=> D-Fructose 6-phosphate (R05339, EC 5.3.1.27). Catalysed by 6-phospho-3-hexuloisomerase: MWSIV6_0086, MWSIV6_0661.
* L-Serine => 5,10-Methylenetetrahydromethanopterin. L-Serine + 5,6,7,8-Tetrahydromethanopterin <=> 5,10-Methylenetetrahydromethanopterin + Glycine + H2O (R09099, EC 2.1.2.1). Catalysed by glycine hydroxymethyltransferase: glyA.
* 2-Phospho-D-glycerate <=> 3-Phospho-D-glycerate (R01518, EC 5.4.2.12). Catalysed by 2,3-bisphosphoglycerate-independent phosphoglycerate mutase: apgM2 (MWSIV6_0803), apgM (MWSIV6_0135).
* Phosphoenolpyruvate => Enolpyruvoyl-2-diphospho-5'-guanosine. Phosphoenolpyruvate + GTP <=> Enolpyruvoyl-2-diphospho-5'-guanosine + Diphosphate (R12646, EC 2.7.7.105). Catalysed by 2-phospho-L-lactate/phosphoenolpyruvate guanylyltransferase: cofC.
* Enolpyruvoyl-2-diphospho-5'-guanosine + 7,8-Didemethyl-8-hydroxy-5-deazariboflavin => Dehydro coenzyme F420-0. Enolpyruvoyl-2-diphospho-5'-guanosine + 7,8-Didemethyl-8-hydroxy-5-deazariboflavin <=> GMP + Dehydro coenzyme F420-0 (R12648, EC 2.7.8.28). Catalysed by LPPG:FO 2-phospho-L-lactate transferase: cofD.
* CO2 => Formate. CO2 + Hydrogen <=> Formate (R12754, EC 1.17.98.5). Catalysed by formate dehydrogenase (hydrogenase) / hydrogen-dependent carbon dioxide reductase: fdhA3 (MWSIV6_0093).
* Formate => CO2. Formate + Coenzyme F420 <=> CO2 + Reduced coenzyme F420 (R10797, EC 1.17.98.3). Catalysed by formate dehydrogenase (coenzyme F420) beta subunit: fdhB3, fdhB1; formate dehydrogenase (coenzyme F420) alpha subunit: fdhA5, MWSIV6_1532.
* Formylmethanofuran => Formate. Formylmethanofuran + H2O <=> Formate + Methanofuran (R08060, EC 1.2.7.12). Catalysed by formylmethanofuran dehydrogenase subunit A: fwdA; formylmethanofuran dehydrogenase subunit B: fwdB3, fwdB1; formylmethanofuran dehydrogenase subunit C: fmdC, fwdC1; formylmethanofuran dehydrogenase subunit D: fwdD; 4Fe-4S ferredoxin: fwdE; 4Fe-4S ferredoxin: fwdF3, fwdF1; 4Fe-4S ferredoxin: fwdG; formylmethanofuran dehydrogenase subunit E: fmdE, MWSIV6_1730.
* Links Coenzyme M + 5-Methyl-H4SPT and 2-(Methylthio)ethanesulfonate + Tetrahydrosarcinapterin. 5-Methyl-H4SPT + Coenzyme M + 2 Sodium cation(side 1) <=> Tetrahydrosarcinapterin + 2-(Methylthio)ethanesulfonate + 2 Sodium cation(side 2) (R12291, EC 7.2.1.4). Catalysed by tetrahydromethanopterin S-methyltransferase subunit A: mtrA2, mtrA1; tetrahydromethanopterin S-methyltransferase subunit B: mtrB; tetrahydromethanopterin S-methyltransferase subunit C: mtrC; tetrahydromethanopterin S-methyltransferase subunit D: mtrD; tetrahydromethanopterin S-methyltransferase subunit E: mtrE; tetrahydromethanopterin S-methyltransferase subunit F: mtrF; tetrahydromethanopterin S-methyltransferase subunit G: mtrG; tetrahydromethanopterin S-methyltransferase subunit H: mtrH.
* Acetyl-CoA => Pyruvate. 2 Reduced ferredoxin + Acetyl-CoA + CO2 + 2 H+ <=> 2 Oxidized ferredoxin + Pyruvate + CoA (R01196, EC 1.2.7.1). Catalysed by pyruvate ferredoxin oxidoreductase alpha subunit: porA (MWSIV6_0279); pyruvate ferredoxin oxidoreductase beta subunit: porB (MWSIV6_0278); pyruvate ferredoxin oxidoreductase delta subunit: porD (MWSIV6_0280); pyruvate ferredoxin oxidoreductase gamma subunit: porC (MWSIV6_0281).
* Pyruvate => Phosphoenolpyruvate. ATP + Pyruvate + H2O <=> AMP + Phosphoenolpyruvate + Orthophosphate (R00199, EC 2.7.9.2). Catalysed by pyruvate, water dikinase: ppsA3 (MWSIV6_1509), ppsA1 (MWSIV6_0843).
* Coenzyme F420 => Reduced coenzyme F420. Coenzyme F420 + Hydrogen <=> Reduced coenzyme F420 (R03025, EC 1.12.98.1). Catalysed by coenzyme F420 hydrogenase subunit alpha: frhA (MWSIV6_1689); coenzyme F420 hydrogenase subunit beta: frhB5 (MWSIV6_1686), frhB1 (MWSIV6_0607), frhB3 (MWSIV6_0735); coenzyme F420 hydrogenase subunit delta: frhD (MWSIV6_1688); coenzyme F420 hydrogenase subunit gamma: frhG (MWSIV6_1687).
* 5,6,7,8-Tetrahydromethanopterin + Formaldehyde => 5,10-Methylenetetrahydromethanopterin. 5,6,7,8-Tetrahydromethanopterin + Formaldehyde <=> 5,10-Methylenetetrahydromethanopterin + H2O (R08058, EC 4.2.1.147). Catalysed by bifunctional enzyme Fae/Hps: fae-hps.
* Methylamine => N-Methyl-L-glutamate. Methylamine + L-Glutamate <=> Ammonia + N-Methyl-L-glutamate (R01586, EC 2.1.1.21). Catalysed by methylamine---glutamate N-methyltransferase subunit A: MWSIV6_0605; methylamine---glutamate N-methyltransferase subunit B: glxC (MWSIV6_0606); methylamine---glutamate N-methyltransferase subunit C: gltB (MWSIV6_0205), glxD3 (MWSIV6_0608).

[Other genes on the map]
* MWSIV6_1401: putative ABC transporter ATP-binding protein MJ1242 [K00400]
* MWSIV6_0566: putative ABC transporter ATP-binding protein MJ1662 [K00400]
* mcrC (MWSIV6_1558): Methyl-coenzyme M reductase I operon protein C [K03421]
* mrtD (MWSIV6_1523): Methyl-coenzyme M reductase II operon protein D [K03422]
* mcrD (MWSIV6_1559): Methyl-coenzyme M reductase I operon protein D [K03422]

This pathway is Methane metabolism - Methanothermobacter wolfeii.
KEGG pathway mwo00680
Class: Metabolism > Energy metabolism

[Modules complete in this genome]
* Coenzyme M biosynthesis (M00358)
* Methanogenesis, acetate => methane (M00357)
* F420 biosynthesis, archaea (M00378)
* Acetyl-CoA pathway, CO2 => acetyl-CoA (M00422)
* 2-Oxocarboxylic acid chain extension, 2-oxoglutarate => 2-oxoadipate => 2-oxopimelate => 2-oxosuberate (M00608)
* Methanogenesis, CO2 => methane (M00567)
